Complex: Predicted complex ANKH-EMC10-EMC2-EMC3 and others
Organism: Homo sapiens
Complex Portal accession: CPX-15749

Components:
EMC8 (ER membrane protein complex subunit 8, UniProt O43402)
TRDN (Triadin, UniProt Q13061)
EMC2 (ER membrane protein complex subunit 2, UniProt Q15006)
MPV17L2 (Mpv17-like protein 2, UniProt Q567V2)
EMC4 (ER membrane protein complex subunit 4, UniProt Q5J8M3)
EMC10 (ER membrane protein complex subunit 10, UniProt Q5UCC4)
EMC6 (ER membrane protein complex subunit 6, UniProt Q9BV81)
ANKH (Mineralization regulator ANKH, UniProt Q9HCJ1)
EMC7 (Endoplasmic reticulum membrane protein complex subunit 7, UniProt Q9NPA0)
EMC3 (ER membrane protein complex subunit 3, UniProt Q9P0I2)
EMC9 (ER membrane protein complex subunit 9, UniProt Q9Y3B6)

hu.MAP: huMAP3_14641.1
Evidence: machine learning method evidence used in automatic assertion (ECO:0008004)